Anaplerotic Reactions in Thermanaerovibrio acidaminovorans DSM 6589
Subsystem of EMBL GEMs Thermanaerovibrio acidaminovorans DSM 6589, a genome-scale metabolic model of Thermanaerovibrio acidaminovorans DSM 6589. It holds 4 reactions and 4 genes.
The model file names no subsystems; reactions are grouped by the subsystem or pathway that their identifiers have in BiGG, VMH, KEGG or MetaCyc, so a group may be only a fragment of its pathway.

- L-Malate + NAD+ → CO2 + NADH + Pyruvate in the cytosol. Malic enzyme (NAD) (EC 1.1.1.39), encoded by YP_003316736.1 or YP_003317325.1.
- L-Malate + NADP+ → CO2 + NADPH + Pyruvate in the cytosol. Malic enzyme (NADP) (EC 1.1.1.40), encoded by YP_003316736.1.
- H2O + Diphosphate → H+ + 2 Phosphate in the cytosol. Inorganic diphosphatase (EC 3.6.1.1), encoded by YP_003317267.1 or YP_003318076.1.
- H2O + Inorganic triphosphate → H+ + Phosphate + Diphosphate in the cytosol. Inorganic triphosphatase (EC 3.6.1.25), encoded by YP_003317267.1 or YP_003318076.1.